Prostaglandin biosynthesis in Phascolarctos cinereus
Subsystem of 38626 (GEMsforTrophicLevels), a genome-scale metabolic model of Phascolarctos cinereus. It holds 66 reactions and 46 genes.

reaction | equation | compartment | EC | gene rule | PMID
Prostaglandin-Endoperoxide Synthase | arachidonate + 2 O2 → prostaglandin G2 | endoplasmic reticulum | 1.14.99.1 | PTGS2 or LOC110194982 | 4521806, 4776443
Prostaglandin-Endoperoxide Synthase | 2 H+ + prostaglandin G2 → H2O + prostaglandin H2 | endoplasmic reticulum | 1.14.99.1 | PTGS2 or LOC110194982 | 4514999
HMR_1308 | prostaglandin H2 → prostaglandin I2 | endoplasmic reticulum | 5.3.99.4 | PTGIS | 15115769
HMR_1310 | 6-oxo-prostaglandin F1alpha ⇌ H2O + prostaglandin I2 | endoplasmic reticulum | - | - | 10534257
HMR_1313 | prostaglandin H2 → thromboxane A2 | endoplasmic reticulum | 5.3.99.5 | TBXAS1 | 7925341, 11465543
HMR 1315 | H2O + thromboxane A2 ⇌ thromboxane B2 | endoplasmic reticulum | - | - | -
NAD Dependent 11-Hydroxythromboxane B2 Dehydrogenase | 11-dehydro-thromboxane B2 + H+ + NADH ⇌ NAD+ + thromboxane B2 | cytosol | - | - | -
HMR_1319 | 6-oxo-prostaglandin E1 + H+ + NADH ⇌ 6-oxo-prostaglandin F1alpha + NAD+ | cytosol | - | - | -
HMR 1318 | 6-oxo-prostaglandin F1alpha ⇌ H2O + prostaglandin I2 | cytosol | - | - | -
HMR_1320 | 6-oxo-prostaglandin F1alpha + 2 H+ + 2 NADH ⇌ H2O + 2 NAD+ + prostaglandin F1alpha | cytosol | - | - | -
HMR 1321 | H2O + prostaglandin A2 ⇌ prostaglandin E2 | cytosol | 4.2.1.- | ENSPCIG00000005534 | 10200320, 234423
HMR_1324 | H2O + prostaglandin B2 ⇌ prostaglandin E2 | cytosol | - | - | 11447235
HMR_1341 | H2O + prostaglandin-PGE2-glyceryl ester ⇌ glycerol + H+ + prostaglandin E2 | cytosol | 3.1.-.- | - | 11447235
HMR_1342 | H2O + prostaglandin-PGE2-1-glyceryl ester ⇌ glycerol + H+ + prostaglandin E2 | cytosol | 3.1.-.- | - | 11447235
HMR_1343 | H2O + prostaglandin-PGE2-3-glyceryl ester ⇌ glycerol + H+ + prostaglandin E2 | cytosol | 3.1.-.- | - | 11447235
HMR_1347 | 2-arachidonoylglycerol + H2O ⇌ arachidonate + glycerol + H+ | cytosol | 3.5.1.99 | FAAH | 12023533, 11585048
HMR_1346 | arachidonate + ethanolamine → anandamide + H2O | cytosol | 3.5.1.99 | FAAH | 11585048, 12023533, 12060782
HMR_1355 | arachidonate + O2 → 8-peroxy-(5Z,9E,11Z,14Z)-eicosatetraenoate + H+ | cytosol | - | - | 2123555
HMR_1356 | 8-peroxy-(5Z,9E,11Z,14Z)-eicosatetraenoate + ascorbate + O2 → 5,9-cyclo-6,8-cycloperoxy-12-hydroperoxy-(10E,14Z)-eicosadienoate + monodehydroascorbate | cytosol | - | - | 2123555
HMR_1357 | 5,9-cyclo-6,8-cycloperoxy-12-hydroperoxy-(10E,14Z)-eicosadienoate + 2 ascorbate → 5,9-cyclo-6,8,12-trihydroxy-(10E,14Z)-eicosadienoic acid + 2 dehydroascorbic acid + H2O | cytosol | - | - | 2123555
HMR_1358 | arachidonate + O2- → 9-peroxy-(5Z,7E,11Z,14Z)-eicosatetraenoate + H+ | cytosol | - | - | 2123555
HMR_1359 | 9-peroxy-(5Z,7E,11Z,14Z)-eicosatetraenoate + ascorbate + O2 → 9,11-cycloperoxy-5-hydroperoxy-(6E,14Z)-eicosadienoate + monodehydroascorbate | cytosol | - | - | 2123555
HMR_1360 | 9,11-cycloperoxy-5-hydroperoxy-(6E,14Z)-eicosadienoate + 2 ascorbate → 5,9,11-trihydroxyprosta-(6E,14Z)-dien-1-oate + 2 dehydroascorbic acid + H2O | cytosol | - | - | 2123555
HMR_1361 | arachidonate + O2- → 11-peroxy-(5Z,8Z,12E,14Z)-eicosatetraenoate + H+ | cytosol | - | - | 2123555
HMR_1362 | 11-peroxy-(5Z,8Z,12E,14Z)-eicosatetraenoate + ascorbate + O2 → 9,11-cycloperoxy-15-hydroperoxy-(5Z,13E)-eicosadienoate + monodehydroascorbate | cytosol | - | - | 2123555
HMR_1363 | 9,11,15-trihydroxyprosta-(5Z,13E)-dien-1-oate + H2O ⇌ 9,11-cycloperoxy-15-hydroperoxy-(5Z,13E)-eicosadienoate + 4 H+ | cytosol | - | - | 2123555
HMR_1364 | arachidonate + O2- → 12-peroxy-(5Z,8Z,10E,14Z)-eicosatetraenoate + H+ | cytosol | - | - | 2123555
HMR_1365 | 12-peroxy-(5Z,8Z,10E,14Z)-eicosatetraenoate + ascorbate + O2 → 11,15-cyclo-12,14-cycloperoxy-8-hydroperoxy-(5Z,9E)-eicosadienoate + monodehydroascorbate | cytosol | - | - | 2123555
HMR_1366 | 11,15-cyclo-12,14-cycloperoxy-8-hydroperoxy-(5Z,9E)-eicosadienoate + 4 H+ ⇌ 11,15-cyclo-8,12,14-trihydroxy-(5Z,9E)-eicosadienoic acid + H2O | cytosol | - | - | 2123555
HMR_1322 | prostaglandin A2 ⇌ prostaglandin C2 | cytosol | 5.3.-.- | - | 234423
HMR_1323 | prostaglandin B2 ⇌ prostaglandin C2 | cytosol | 5.3.3.9 | - | 234423
HMR_1328 | 15-keto-prostaglandin F2alpha + H+ + NADH ⇌ NAD+ + prostaglandin F2alpha | cytosol | - | - | -
HMR_1327 | NADP+ + prostaglandin F2alpha → H+ + NADPH + prostaglandin E2 | cytosol | 1.1.1.184, 1.1.1.189 | ENSPCIG00000000375 or ENSPCIG00000007754 or ENSPCIG00000012831 or LOC110214894 or LOC110197440 or LOC110214881 or ENSPCIG00000035108 or LOC110194438 | -
HMR_1333 | H2O + prostaglandin J2 ⇌ prostaglandin D2 | endoplasmic reticulum | - | - | 9755286, 10200320, 11786541, 8521498
HMR_1335 | delta-12-prostaglandin J2 + H2O ⇌ prostaglandin D2 | endoplasmic reticulum | - | - | 9755286
HMR_1334 | 15-deoxy-PGD2 + H2O ⇌ prostaglandin D2 | cytosol | - | - | 8521498, 11786541
HMR 1332 | H2O + prostaglandin J2 ⇌ prostaglandin D2 | cytosol | - | - | 9755286, 10200320, 11786541, 8521498
HMR_1336 | 15-dehydro-prostaglandin D2 + H+ + NADPH ⇌ NADP+ + prostaglandin D2 | cytosol | - | - | -
HMR_1338 | 15-deoxy-delta-12,14-PGD2 + H2O ⇌ prostaglandin D2 | cytosol | - | - | -
HMR_1383 | 9-deoxy-delta12-PGD2 + H2O ⇌ 2 H+ + prostaglandin D2 | cytosol | - | - | 9755286
HMR_1337 | 13,14-dihydro-15-keto-PGD2 ⇌ 15-dehydro-prostaglandin D2 + 2 H+ | cytosol | - | - | -
HMR_1339 | 12(S)-HHT + H+ + malonic-dialdehyde ⇌ prostaglandin H2 | cytosol | 5.3.99.5 | TBXAS1 | 6812567, 6440597, 11097184
HMR_1312 | prostaglandin H2 → prostaglandin E2 | cytosol | 5.3.99.3 | PTGES or PTGES2 or PTGES3 | 10922363
HMR_1330 | prostaglandin H2 → prostaglandin D2 | cytosol | 5.3.99.2 | PTGDS or HPGDS | -
HMR_1344 | 15-oxo-prostaglandin E2-glyceryl ester + H+ + NADPH ⇌ NADP+ + prostaglandin-PGE2-glyceryl ester | cytosol | 1.1.1.141 | HPGD | -
HMR_1345 | H2O + prostaglandin-PGB2-glyceryl ester ⇌ prostaglandin-PGE2-glyceryl ester | cytosol | - | - | 11447235
HMR_1352 | 1-lyso-2-arachidonoyl-phosphatidate + H2O ⇌ 2-arachidonoylglycerol + Pi | cytosol | 3.1.3.4 | LPIN1 or PLPPR4 or PLPP5 or PLPPR3 or LPIN2 or PLPPR2 or PLPP2 or PLPP1 or LPIN3 or PLPP4 or PLPP3 | 11641243
HMR_1350 | 2-arachidonoylglycerol + O2 → 12-hydroperoxyeicosatetraenoate-glyceryl-ester | cytosol | 1.14.99.1 | PTGS2 or LOC110194982 | 12244105
HMR_1370 | GSH + prostaglandin A2 ⇌ S-(PGA2)-glutathione | cytosol | 2.5.1.18 | LOC110202534 or ENSPCIG00000003985 or LOC110218250 or LOC110218243 or ENSPCIG00000013368 or GSTK1 or HPGDS or MGST1 or GSTP1 or PTGES or LOC110209476 or LOC110209480 or GSTZ1 or MGST3 or MGST2 or ENSPCIG00000037295 | 9755286
HMR_1374 | 15-deoxy-delta-12,14-PGJ2 + H2O ⇌ delta-12-prostaglandin J2 | cytosol | - | - | -
HMR 1373 | delta-12-prostaglandin J2 ⇌ prostaglandin J2 | cytosol | - | - | -
HMR_1367 | GSH + prostaglandin J2 ⇌ S-(PGJ2)-glutathione | cytosol | 1.1.1.188, 2.5.1.18 | LOC110202534 or ENSPCIG00000003985 or LOC110218250 or LOC110218243 or ENSPCIG00000013368 or GSTK1 or HPGDS or MGST1 or GSTP1 or PTGES or LOC110209476 or LOC110209480 or GSTZ1 or MGST3 or MGST2 or ENSPCIG00000037295 | 9755286
HMR_1375 | 15-deoxy-prostaglandin J2 + H2O ⇌ prostaglandin J2 | cytosol | - | - | 10200320, 8521498, 11786541
HMR_1376 | 15-deoxy-prostaglandin J2 + H2O ⇌ delta-12-prostaglandin J2 | cytosol | - | - | 11786541, 8521498
HMR_1379 | delta-12-prostaglandin J2 + GSH ⇌ S-(9-deoxy-delta9,12-PGD2)-glutathione | cytosol | 2.5.1.18 | LOC110202534 or ENSPCIG00000003985 or LOC110218250 or LOC110218243 or ENSPCIG00000013368 or GSTK1 or HPGDS or MGST1 or GSTP1 or PTGES or LOC110209476 or LOC110209480 or GSTZ1 or MGST3 or MGST2 or ENSPCIG00000037295 | 9755286
HMR_1384 | 9-deoxy-delta12-PGD2 + GSH ⇌ S-(9-deoxy-delta12-PGD2)-glutathione | cytosol | 2.5.1.18 | LOC110202534 or ENSPCIG00000003985 or LOC110218250 or LOC110218243 or ENSPCIG00000013368 or GSTK1 or HPGDS or MGST1 or GSTP1 or PTGES or LOC110209476 or LOC110209480 or GSTZ1 or MGST3 or MGST2 or ENSPCIG00000037295 | 9755286
Arachidonate 15-Lipoxygenase | dihomo-gamma-linolenate + O2 → 15-HpETrE | cytosol | 1.13.11.33 | LOC110194258 | -
HMR_1389 | 15(S)-HETrE + H2O ⇌ 15-HpETrE + 2 H+ | cytosol | - | - | 10617998, 1329675
Prostaglandin-Endoperoxide Synthase | dihomo-gamma-linolenate + 2 O2 → prostaglandin G1 | cytosol | 1.14.99.1 | PTGS2 or LOC110194982 | 9115911, 9732298
HMR_1391 | dihomo-gamma-linolenate + 2 O2 → prostaglandin G1 | endoplasmic reticulum | 1.14.99.1 | PTGS2 or LOC110194982 | 9115911, 9732298
HMR_1393 | 2 H+ + prostaglandin G1 ⇌ H2O + prostaglandin H1 | endoplasmic reticulum | 1.14.99.1 | PTGS2 or LOC110194982 | -
HMR_1395 | H2O + prostaglandin A1 ⇌ prostaglandin E1 | cytosol | 4.2.1.- | ENSPCIG00000005534 | 234423
HMR_1394 | prostaglandin E1 ⇌ prostaglandin H1 | cytosol | 5.3.99.3 | PTGES or PTGES2 or PTGES3 | 9732298, 9115911
HMR_1398 | GSH + prostaglandin A1 ⇌ S-(PGA1)-glutathione | cytosol | 2.5.1.18 | LOC110202534 or ENSPCIG00000003985 or LOC110218250 or LOC110218243 or ENSPCIG00000013368 or GSTK1 or HPGDS or MGST1 or GSTP1 or PTGES or LOC110209476 or LOC110209480 or GSTZ1 or MGST3 or MGST2 or ENSPCIG00000037295 | 9755286
HMR_1401 | prostaglandin A1 ⇌ prostaglandin C1 | cytosol | 5.3.3.9 | - | 234423
HMR_1402 | prostaglandin B1 ⇌ prostaglandin C1 | cytosol | 5.3.3.9 | - | 234423

Genes: PTGS2, LOC110194982, PTGIS, PTGES, PTGES2, PTGES3, TBXAS1, ENSPCIG00000005534, ENSPCIG00000000375, ENSPCIG00000007754, ENSPCIG00000012831, LOC110214894, LOC110197440, LOC110214881, ENSPCIG00000035108, LOC110194438, PTGDS, HPGDS, HPGD, FAAH, LPIN1, PLPPR4, PLPP5, PLPPR3, LPIN2, PLPPR2, PLPP2, PLPP1, LPIN3, PLPP4, PLPP3, LOC110202534, ENSPCIG00000003985, LOC110218250, LOC110218243, ENSPCIG00000013368, GSTK1, MGST1, GSTP1, LOC110209476, LOC110209480, GSTZ1, MGST3, MGST2, ENSPCIG00000037295, LOC110194258